L-leucine biosynthesis in Mycena sanguinolenta

Class: Amino-acid biosynthesis. Proteins placed by automatic annotation (unreviewed entries).

Sub-pathway: L-leucine from 3-methyl-2-oxobutanoate
Step 2 of 4: 3-isopropylmalate dehydratase (EC 4.2.1.33). Genes: MSAN_02384500 (A0A8H6X4C6), MSAN_01429200 (A0A8H7D0Z0)
  (2R,3S)-3-isopropylmalate = (2S)-2-isopropylmalate [RHEA:32287]
Step 3 of 4: 3-isopropylmalate dehydrogenase (EC 1.1.1.85). Genes: MSAN_01473200 (A0A8H6Y770)
  (2R,3S)-3-isopropylmalate + NAD(+) = 4-methyl-2-oxopentanoate + CO2 + NADH [RHEA:32271]
